Organism: Peptoanaerobacter stomatis. Proteins placed by automatic annotation (unreviewed entries).

Sub-pathway: acetyl-CoA from acetate
Step 1 of 2: acetate kinase (EC 2.7.2.1). Genes: ackA (HMPREF1143_0894, J4W889)
  acetate + ATP = acetyl phosphate + ADP [RHEA:11352]

Pathway: acetyl-CoA biosynthesis (metabolic intermediate biosynthesis) in Peptoanaerobacter stomatis.
